Organism: Actinidia chinensis
Source: MapMan bin assignment (PLAZA 5.0)

Genes assigned to this bin (16):
Actinidia04275, Actinidia12399, Actinidia14116, Actinidia15130, Actinidia17322, Actinidia18654, Actinidia21425, Actinidia23095, Actinidia24569, Actinidia26341, Actinidia34040, Actinidia36620, Actinidia38344, Actinidia38437, Actinidia38687, Actinidia40342

MapMan bin: Phytohormone action > cytokinin > perception and signal transduction > B-type ARR response activator
Identifier: 11.4.2.4
Parent bin: Phytohormone action > cytokinin > perception and signal transduction
